Organism: Oceanimonas doudoroffii. Proteins placed by automatic annotation (unreviewed entries).

Member: D-alanine--D-alanine ligase (EC 6.3.2.4). Genes: ddl (B6S08_13905, A0A233RCM8)
  2 D-alanine + ATP = D-alanyl-D-alanine + ADP + phosphate + H(+) [RHEA:11224]
Member: UDP-N-acetylmuramate dehydrogenase (EC 1.3.1.98). Genes: murB (B6S08_17610, A0A233RAN8)
  UDP-N-acetyl-alpha-D-muramate + NADP(+) = UDP-N-acetyl-3-O-(1-carboxyvinyl)-alpha-D-glucosamine + NADPH + H(+) [RHEA:12248]
Member: glutamate racemase (EC 5.1.1.3). Genes: murI (B6S08_10895, A0A233RDJ7)
  L-glutamate = D-glutamate [RHEA:12813]
Member: UDP-N-acetylmuramoyl-L-alanine--D-glutamate ligase (EC 6.3.2.9). Genes: murD (B6S08_13925, A0A233RCP6)
  UDP-N-acetyl-alpha-D-muramoyl-L-alanine + D-glutamate + ATP = UDP-N-acetyl-alpha-D-muramoyl-L-alanyl-D-glutamate + ADP + phosphate + H(+) [RHEA:16429]
Member: UDP-N-acetylglucosamine 1-carboxyvinyltransferase (EC 2.5.1.7). Genes: murA (B6S08_14045, A0A233RCT1)
  phosphoenolpyruvate + UDP-N-acetyl-alpha-D-glucosamine = UDP-N-acetyl-3-O-(1-carboxyvinyl)-alpha-D-glucosamine + phosphate [RHEA:18681]
Member: UDP-N-acetylmuramate--L-alanine ligase (EC 6.3.2.8). Genes: murC (B6S08_13910, A0A233RCM4)
  UDP-N-acetyl-alpha-D-muramate + L-alanine + ATP = UDP-N-acetyl-alpha-D-muramoyl-L-alanine + ADP + phosphate + H(+) [RHEA:23372]
Member: UDP-N-acetylmuramoyl-L-alanyl-D-glutamate--2,6-diaminopimelate ligase (EC 6.3.2.13). Genes: murE (B6S08_13940, A0A233RCR4)
  UDP-N-acetyl-alpha-D-muramoyl-L-alanyl-D-glutamate + meso-2,6-diaminopimelate + ATP = UDP-N-acetyl-alpha-D-muramoyl-L-alanyl-gamma-D-glutamyl-meso-2,6-diaminopimelate + ADP + phosphate + H(+) [RHEA:23676]
Member: peptidoglycan glycosyltransferase (EC 2.4.99.28). Genes: mrcB (B6S08_17205, A0A233RAP8), mrdB (B6S08_15145, A0A233RBK3), ftsW (B6S08_13920, A0A233RCN4), mtgA (B6S08_03985, A0A233RH15), B6S08_08410 (A0A233RJD0)
  [GlcNAc-(1->4)-Mur2Ac(oyl-L-Ala-gamma-D-Glu-L-Lys-D-Ala-D-Ala)](n)-di-trans,octa-cis-undecaprenyl diphosphate + beta-D-GlcNAc-(1->4)-Mur2Ac(oyl-L-Ala-gamma-D-Glu-L-Lys-D-Ala-D-Ala)-di-trans,octa-cis-undecaprenyl diphosphate = [GlcNAc-(1->4)-Mur2Ac(oyl-L-Ala-gamma-D-Glu-L-Lys-D-Ala-D-Ala)](n+1)-di-trans,octa-cis-undecaprenyl diphosphate + di-trans,octa-cis-undecaprenyl diphosphate + H(+) [RHEA:23708]
Member: UDP-N-acetylmuramoyl-tripeptide--D-alanyl-D-alanine ligase (EC 6.3.2.10). Genes: murF (B6S08_13935, A0A233RCR1)
  D-alanyl-D-alanine + UDP-N-acetyl-alpha-D-muramoyl-L-alanyl-gamma-D-glutamyl-meso-2,6-diaminopimelate + ATP = UDP-N-acetyl-alpha-D-muramoyl-L-alanyl-gamma-D-glutamyl-meso-2,6-diaminopimeloyl-D-alanyl-D-alanine + ADP + phosphate + H(+) [RHEA:28374]
Member: phospho-N-acetylmuramoyl-pentapeptide-transferase (EC 2.7.8.13). Genes: mraY (B6S08_13930, A0A233RCP1)
  UDP-N-acetyl-alpha-D-muramoyl-L-alanyl-gamma-D-glutamyl-meso-2,6-diaminopimeloyl-D-alanyl-D-alanine + di-trans,octa-cis-undecaprenyl phosphate = di-trans,octa-cis-undecaprenyl diphospho-N-acetyl-alpha-D-muramoyl-L-alanyl-D-glutamyl-meso-2,6-diaminopimeloyl-D-alanyl-D-alanine + UMP [RHEA:28386]
Member: undecaprenyldiphospho-muramoylpentapeptide beta-N-acetylglucosaminyltransferase (EC 2.4.1.227). Genes: murG (B6S08_13915, A0A233RCP0)
  di-trans,octa-cis-undecaprenyl diphospho-N-acetyl-alpha-D-muramoyl-L-alanyl-D-glutamyl-meso-2,6-diaminopimeloyl-D-alanyl-D-alanine + UDP-N-acetyl-alpha-D-glucosamine = di-trans,octa-cis-undecaprenyl diphospho-[N-acetyl-alpha-D-glucosaminyl-(1->4)]-N-acetyl-alpha-D-muramoyl-L-alanyl-D-glutamyl-meso-2,6-diaminopimeloyl-D-alanyl-D-alanine + UDP + H(+) [RHEA:31227]
Other members. Genes: mrdA (B6S08_15140, A0A233RBI9), B6S08_15160 (A0A233RBK7), mviN (B6S08_13480, A0A233RCH8), ftsI (B6S08_13945, A0A233RCQ1), B6S08_01825 (A0A233RFZ1), B6S08_01990 (A0A233RG17), B6S08_04845 (A0A233RHH5), B6S08_07190 (A0A233RIQ1)

Pathway: peptidoglycan biosynthesis (cell wall biogenesis) in Oceanimonas doudoroffii.
